One subsystem of 72557.38 (emmamglass/ProbioticsAndWomensHealth), a genome-scale metabolic model of Achromobacter ruhlandii: 8 reactions and 3 genes.
The model file names no subsystems; reactions are grouped by the subsystem or pathway that their identifiers have in BiGG, VMH, KEGG or MetaCyc, so a group may be only a fragment of its pathway.
Identifiers like rru:Rru_A2982 are KEGG genes, often of other species, which seem to stand in for this genome's matching genes.

reaction | equation | compartment | EC | gene rule | PMID
S-Adenosyl-L-Methionine:Demethylspheroidene O-Methyltransferase | 3,4-Dehydrorhodopin + S-Adenosyl-L-methionine <=> Anhydrorhodovibrin + S-Adenosyl-homocysteine + H+ | cytosol | 2.1.1.-, 2.1.1.210 | rru:Rru_A2982 | -
S-Adenosyl-L-Methionine:Demethylspheroidene O-Methyltransferase | Hydroxyspirilloxanthin + S-Adenosyl-L-methionine <=> Spirilloxanthin + S-Adenosyl-homocysteine + H+ | cytosol | 2.1.1.-, 2.1.1.210 | rru:Rru_A2982 | -
S-Adenosyl-L-Methionine:Demethylspheroidene O-Methyltransferase | Rhodopin + S-Adenosyl-L-methionine <=> 3,4-Dihydroanhydrorhodovibrin + S-Adenosyl-homocysteine + H+ | cytosol | 2.1.1.210 | rru:Rru_A2982 | -
S-Adenosyl-L-Methionine:Demethylspheroidene O-Methyltransferase | 3',4'-Dihydrorhodovibrin + S-Adenosyl-L-methionine <=> 3,4,3',4'-Tetrahydrospirilloxanthin + S-Adenosyl-homocysteine + H+ | cytosol | 2.1.1.210 | rru:Rru_A2982 | -
S-Adenosyl-L-Methionine:Demethylspheroidene O-Methyltransferase | Demethylspheroidene + S-Adenosyl-L-methionine <=> Spheroidene + S-Adenosyl-homocysteine + H+ | cytosol | 2.1.1.210 | rru:Rru_A2982 | -
Prephytoene-Diphosphate Synthase | 2 Geranylgeranyl diphosphate => PPi + H+ + Prephytoene diphosphate | cytosol | 2.5.1.32, 2.5.1.99 | azo:azo1883 or axn:AX27061_3940 | -
Prephytoene-Diphosphate Synthase | Prephytoene diphosphate <=> 15-cis-Phytoene + PPi + H+ | cytosol | 2.5.1.32 | azo:azo1883 or axn:AX27061_3940 | -
PSase | Prephytoene diphosphate <=> Phytoene + PPi + H+ | cytosol | 2.5.1.32 | azo:azo1883 or axn:AX27061_3940 | -

Genes: rru:Rru_A2982, azo:azo1883, axn:AX27061_3940

Subsystem: Carotenoid biosynthesis